L-proline biosynthesis in Mesorhizobium hawassense

Class: Amino-acid biosynthesis. Proteins placed by automatic annotation (unreviewed entries).

Sub-pathway: L-glutamate 5-semialdehyde from L-glutamate
Step 1 of 2: glutamate 5-kinase (EC 2.7.2.11). Genes: proB (DPM33_26295, A0A330HI18)
  L-glutamate + ATP = L-glutamyl 5-phosphate + ADP [RHEA:14877]
Step 2 of 2: glutamate-5-semialdehyde dehydrogenase (EC 1.2.1.41). Genes: proA (DPM33_26300, A0A330HL16)
  L-glutamate 5-semialdehyde + phosphate + NADP(+) = L-glutamyl 5-phosphate + NADPH + H(+) [RHEA:19541]

Sub-pathway: L-proline from L-glutamate 5-semialdehyde
Step 1 of 1: pyrroline-5-carboxylate reductase (EC 1.5.1.2). Genes: proC (DPM33_34950, A0A330H1S6)
  L-proline + NAD(+) = (S)-1-pyrroline-5-carboxylate + NADH + 2 H(+) [RHEA:14105]
  L-proline + NADP(+) = (S)-1-pyrroline-5-carboxylate + NADPH + 2 H(+) [RHEA:14109]
Step 1 of 1: pyrroline-5-carboxylate reductase (EC 1.5.1.2). Genes: proC (DPM33_26900, A0A330HEY3)
  L-proline + NADP(+) = (S)-1-pyrroline-5-carboxylate + NADPH + 2 H(+) [RHEA:14109]
  L-proline + NAD(+) = (S)-1-pyrroline-5-carboxylate + NADH + 2 H(+) [RHEA:14105]
